Organism: Bathymodiolus thermophilus thioautotrophic gill symbiont EPR9N, genome GCF_003711265.1 (Gammaproteobacteria); 5 of 6 orthologous groups of one pathway present.

- GlnA, Glutamine synthetase (COG0174; EC 6.3.1.2): MS2017_RS05915 (WP_122951579.1, 471 aa)
- GltB1, Glutamate synthase domain 1 (COG0067; EC 1.4.1.13): MS2017_RS00745 (WP_122950941.1, 1498 aa)
- GltB2, Glutamate synthase domain 2 (COG0069; EC 1.4.1.13): MS2017_RS00745 (WP_122950941.1, 1498 aa)
- GltB3, Glutamate synthase domain 3 (COG0070; EC 1.4.1.13): MS2017_RS00745 (WP_122950941.1, 1498 aa)
- GltD, NADPH-dependent glutamate synthase small chain (COG0493; EC 1.4.1.13): MS2017_RS08660 (WP_071564628.1, 654 aa), MS2017_RS08705 (WP_122951934.1, 477 aa)
Not found in this genome: GdhA (COG0334)

Pathway or system: Glutamine biosynthesis.
